Ubiquinone and other terpenoid-quinone biosynthesis in Dorea formicigenerans ERR1203975
Subsystem of AGORA2 Dorea formicigenerans ERR1203975, a genome-scale metabolic model of Dorea formicigenerans ERR1203975, version 2.01. It holds 19 reactions.

- 2-Demethylmenaquinone 8 + S-Adenosyl-L-methionine → S-Adenosyl-L-homocysteine + H+ + Menaquinone 8 in the cytosol. S-adenosylmethione:2-demthylmenaquinone methyltransferase (menaquinone 8), no gene assigned.
- chorismate → 4-hydroxybenzoate + Pyruvate in the cytosol. Chorismate pyruvate lyase (EC 4.1.3.40), no gene assigned.
- 4-hydroxybenzoate + all-trans-Octaprenyl diphosphate → 3-Octaprenyl-4-hydroxybenzoate + Diphosphate in the cytosol. Hydroxybenzoate octaprenyltransferase (EC 2.5.1.39), no gene assigned.
- 3-Octaprenyl-4-hydroxybenzoate + H+ → 2-Octaprenylphenol + CO2 in the cytosol. Octaprenyl-hydroxybenzoate decarboxylase (EC 4.1.1.-), no gene assigned.
- 2-Octaprenylphenol + H+ + NADPH + O2 → 2-Octaprenyl-6-hydroxyphenol + H2O + NADP+ in the cytosol. R04987 (EC 1.14.13.-), no gene assigned.
- 2-Octaprenyl-6-hydroxyphenol + S-Adenosyl-L-methionine → 2-Octaprenyl-6-methoxyphenol + S-Adenosyl-L-homocysteine + H+ in the cytosol. 2-octaprenyl-6-hydroxyphenol methylase (EC 2.1.1.222, 2.1.1.64), no gene assigned.
- 2-Octaprenyl-6-methoxyphenol + 0.5 O2 → 2-Octaprenyl-6-methoxy-1,4-benzoquinol in the cytosol. 2-octaprenyl-6-methoxyphenol hydroxylase, no gene assigned.
- 2-Octaprenyl-6-methoxy-1,4-benzoquinol + S-Adenosyl-L-methionine → 2-Octaprenyl-3-methyl-6-methoxy- 1,4-benzoquinol + S-Adenosyl-L-homocysteine + H+ in the cytosol. 2-Octaprenyl-6-methoxy-benzoquinol methylase (EC 2.1.1.201), no gene assigned.
- 2-Octaprenyl-3-methyl-6-methoxy- 1,4-benzoquinol + 0.5 O2 → 2-Octaprenyl-3-methyl-5-hydroxy-6-methoxy-1,4-benzoquinol in the cytosol. 2-Octaprenyl-3-methyl-6-methoxy-1,4-benzoquinol hydroxylase, no gene assigned.
- 2-Octaprenyl-3-methyl-5-hydroxy-6-methoxy-1,4-benzoquinol + S-Adenosyl-L-methionine → S-Adenosyl-L-homocysteine + H+ + Ubiquinol-8 in the cytosol. 3-Dimethylubiquinonol 3-methyltransferase (EC 2.1.1.64), no gene assigned.
- 2-Octaprenyl-3-methyl-6-methoxy- 1,4-benzoquinol + 2 ATP + 3 H2O + NAD+ → 2-Octaprenyl-3-methyl-5-hydroxy-6-methoxy-1,4-benzoquinol + 2 ADP + 3 H+ + NADH + 2 phosphate in the cytosol. 2-Octaprenyl-3-methyl-6-methoxy-1,4-benzoquinol hydroxylase (anaerobic) (EC 1.14.13.-), no gene assigned.
- 2-Octaprenyl-6-methoxyphenol + 2 ATP + 3 H2O + NAD+ → 2-Octaprenyl-6-methoxy-1,4-benzoquinol + 2 ADP + 3 H+ + NADH + 2 phosphate in the cytosol. 2-octaprenyl-6-methoxyphenol hydroxylase (anaerobic) (EC 1.14.13.-), no gene assigned.
- 2-Octaprenylphenol + 2 ATP + 3 H2O + NAD+ → 2-Octaprenyl-6-hydroxyphenol + 2 ADP + 3 H+ + NADH + 2 phosphate in the cytosol. 2-Octaprenylphenol hydroxylase (anaerobic), no gene assigned.
- chorismate ⇌ Isochorismate in the cytosol. isochorismate synthase (EC 5.4.99.6), no gene assigned.
- Isochorismate + Succinic semialdehyde → 2-Succinyl-6-hydroxy-2,4-cyclohexadiene-1-carboxylate + Pyruvate in the cytosol. 2-succinyl-6-hydroxy-2,4-cyclohexadiene-1-carboxylate synthase (EC 4.2.99.20), no gene assigned.
- 2-Succinyl-6-hydroxy-2,4-cyclohexadiene-1-carboxylate → H2O + o-Succinylbenzoate in the cytosol. O-succinylbenzoate-CoA synthase (EC 4.2.1.-), no gene assigned.
- ATP + CoA + o-Succinylbenzoate → AMP + Diphosphate + O-Succinylbenzoyl-CoA in the cytosol. o-succinylbenzoate-CoA ligase (EC 6.2.1.26), no gene assigned.
- O-Succinylbenzoyl-CoA → CoA + 1,4-Dihydroxy-2-naphthoate in the cytosol. naphthoate synthase (EC 4.1.3.36), no gene assigned.
- 1,4-Dihydroxy-2-naphthoate + H+ + all-trans-Octaprenyl diphosphate → 2-Demethylmenaquinol 8 + CO2 + Diphosphate in the cytosol. 1,4-dihydroxy-2-naphthoate octaprenyltransferase (EC 2.5.1.74), no gene assigned.